MapMan bin: Clade-specific metabolism > Brassicaceae > glucosinolate biosynthesis > benzenic and indolic core structure > tryptophan N-monooxygenase
Species: Eucalyptus grandis
Database: MapMan bin assignment (PLAZA 5.0)
Identifier: 30.1.1.6.2
Parent bin: Clade-specific metabolism > Brassicaceae > glucosinolate biosynthesis > benzenic and indolic core structure

Genes assigned to this bin (3):
- LOC104417840 (tyrosine N-monooxygenase)
- LOC104417841 (tyrosine N-monooxygenase)
- LOC104417846 (tyrosine N-monooxygenase)
